Organism: Flaviaesturariibacter aridisoli. Proteins placed by automatic annotation (unreviewed entries).

Sub-pathway: L-kynurenine from L-tryptophan
Step 1 of 2: tryptophan 2,3-dioxygenase (EC 1.13.11.11). Genes: kynA (E0486_15935, A0A4R4E030)
  L-tryptophan + O2 = N-formyl-L-kynurenine [RHEA:24536]

Pathway: L-tryptophan degradation via kynurenine pathway (amino-acid degradation) in Flaviaesturariibacter aridisoli.
